Oxidative Phosphorylation in Pseudogulbenkiania subflava DSM 22618
Subsystem of EMBL GEMs Pseudogulbenkiania subflava DSM 22618, a genome-scale metabolic model of Pseudogulbenkiania subflava DSM 22618. It holds 33 reactions and 36 genes.
The model file names no subsystems; reactions are grouped by the subsystem or pathway that their identifiers have in BiGG, VMH, KEGG or MetaCyc, so a group may be only a fragment of its pathway.

1. Calcium transport via ABC system (CA2abc), EC 3.6.3.8
   ATP [cytosol] + H2O [cytosol] + Calcium [extracellular space] => ADP [cytosol] + Calcium [cytosol] + H+ [cytosol] + Phosphate [cytosol]
   Genes: WP_085275519.1

2. Cytochrome oxidase bd (ubiquinol-8: 2 protons) (periplasm) (CYTBDpp)
   2 H+ [cytosol] + 0.5 O2 [cytosol] + Ubiquinol-8 [cytosol] => H2O [cytosol] + Ubiquinone-8 [cytosol] + 2 H+ [periplasm]
   Genes: WP_085275315.1 and WP_085275316.1

3. Cytochrome oxidase bo3 (ubiquinol-8: 2.5 protons) (CYTBO3)
   2.5 H+ [cytosol] + 0.5 O2 [cytosol] + Ubiquinol-8 [cytosol] => H2O [cytosol] + Ubiquinone-8 [cytosol] + 2.5 H+ [extracellular space]
   Genes: WP_085277147.1 and WP_085277148.1 and WP_085277149.1 and WP_085277150.1

4. Cytochrome oxidase bo3 (ubiquinol-8: 4 protons) (periplasm) (CYTBO3_4pp)
   4 H+ [cytosol] + 0.5 O2 [cytosol] + Ubiquinol-8 [cytosol] => H2O [cytosol] + Ubiquinone-8 [cytosol] + 4 H+ [periplasm]
   Genes: (WP_085276438.1 and WP_085277147.1 and WP_085277148.1 and WP_085277150.1) or (WP_085277147.1 and WP_085277148.1 and WP_085277149.1 and WP_085277150.1)

5. Formate dehydrogenase (quinone-8: 2 protons) (FDH2), EC 1.2.2.1
   Formate [cytosol] + 3 H+ [cytosol] + Ubiquinone-8 [cytosol] => CO2 [cytosol] + Ubiquinol-8 [cytosol] + 2 H+ [extracellular space]
   Genes: WP_085277613.1 and WP_085277614.1 and WP_085277615.1

6. Formate dehydrogenase (quinone-8) (periplasm) (FDH4pp)
   2 H+ [cytosol] + Ubiquinone-8 [cytosol] + Formate [periplasm] => Ubiquinol-8 [cytosol] + CO2 [periplasm] + H+ [periplasm]
   Genes: (WP_085277613.1 and WP_085277614.1) or (WP_085277613.1 and WP_085277615.1) or (WP_085277613.1 and WP_085277614.1 and WP_085277615.1)

7. Formate dehydrogenase (quinone-8) (periplasm) (FDH4pp_1), EC 1.2.2.1
   2 H+ [cytosol] + Ubiquinone-8 [cytosol] + Formate [periplasm] => CO2 [cytosol] + Ubiquinol-8 [cytosol] + H+ [periplasm]
   Genes: WP_085277613.1 and WP_085277614.1 and WP_085277615.1

8. Glycerol-3-phosphate dehydrogenase (ubiquinone-8) (G3PD5)
   Glycerol 3-phosphate + Ubiquinone-8 => Dihydroxyacetone phosphate + Ubiquinol-8  (cytosol)
   Genes: WP_085276671.1

9. Glucose dehydrogenase (ubiquinone-8 as acceptor) (periplasm) (GLCDpp)
   Ubiquinone-8 [cytosol] + D-Glucose [periplasm] + H2O [periplasm] => Ubiquinol-8 [cytosol] + D-Gluconate [periplasm] + H+ [periplasm]
   Genes: WP_085277071.1 or WP_085277997.1

10. NADH dehydrogenase (ubiquinone-8 ) (NADH5)
   H+ + Nicotinamide adenine dinucleotide - reduced + Ubiquinone-8 => Nicotinamide adenine dinucleotide + Ubiquinol-8  (cytosol)
   Genes: WP_085277013.1

11. NADPH Quinone Reductase (Ubiquinone-8) (NADPHQR2)
   H+ + Nicotinamide adenine dinucleotide phosphate - reduced + Ubiquinone-8 => Nicotinamide adenine dinucleotide phosphate + Ubiquinol-8  (cytosol)
   Genes: WP_085274658.1

12. NAD transhydrogenase (NADTRHD), EC 1.6.1.3
   Nicotinamide adenine dinucleotide + Nicotinamide adenine dinucleotide phosphate - reduced => Nicotinamide adenine dinucleotide - reduced + Nicotinamide adenine dinucleotide phosphate  (cytosol)
   Genes: WP_085276666.1 and WP_085276668.1

13. Nitrate reductase (Ubiquinol-8) (NO3R1)
   2 H+ [cytosol] + Nitrate [cytosol] + Ubiquinol-8 [cytosol] => H2O [cytosol] + Nitrite [cytosol] + Ubiquinone-8 [cytosol] + 2 H+ [extracellular space]
   Genes: WP_085276499.1 and WP_085276500.1 and WP_085276501.1 and WP_085276502.1

14. Nitrite Reductase (NADH) (NTRIR2x), EC 1.7.1.4
   5 H+ + 3 Nicotinamide adenine dinucleotide - reduced + Nitrite => 2 H2O + 3 Nicotinamide adenine dinucleotide + Ammonium  (cytosol)
   Genes: WP_085275913.1 and WP_085275914.1

15. Nitrate reductase (Ubiquinol-8) (periplasm) (NO3R1pp)
   2 H+ [cytosol] + Nitrate [cytosol] + Ubiquinol-8 [cytosol] => H2O [cytosol] + Nitrite [cytosol] + Ubiquinone-8 [cytosol] + 2 H+ [periplasm]
   Genes: WP_085276499.1 and WP_085276500.1 and WP_085276501.1 and WP_085276502.1

16. QRr
   H+ + Nicotinamide adenine dinucleotide phosphate - reduced + Ubiquinone => Nicotinamide adenine dinucleotide phosphate + Ubiquinol  (cytosol)
   Genes: WP_085275729.1

17. Tetrathionate Dehydrogenase ubiquinone 8  periplasm (TETDHpp3)
   Ubiquinol-8 [cytosol] + Tetrathionate [periplasm] => Ubiquinone-8 [cytosol] + 2 H+ [periplasm] + 2 Thiosulfate [periplasm]

18. NAD(P) transhydrogenase (THD2), EC 1.6.1.1
   Nicotinamide adenine dinucleotide - reduced [cytosol] + Nicotinamide adenine dinucleotide phosphate [cytosol] + 2 H+ [extracellular space] => 2 H+ [cytosol] + Nicotinamide adenine dinucleotide [cytosol] + Nicotinamide adenine dinucleotide phosphate - reduced [cytosol]
   Genes: WP_085276666.1 and WP_085276668.1

19. NAD(P) transhydrogenase (periplasm) (THD2pp), EC 1.6.1.1
   Nicotinamide adenine dinucleotide - reduced [cytosol] + Nicotinamide adenine dinucleotide phosphate [cytosol] + 2 H+ [periplasm] => 2 H+ [cytosol] + Nicotinamide adenine dinucleotide [cytosol] + Nicotinamide adenine dinucleotide phosphate - reduced [cytosol]
   Genes: WP_085276666.1 and WP_085276668.1

20. Thioredoxin reductase (NADPH) (TRDR), EC 1.8.1.9
   H+ + Nicotinamide adenine dinucleotide phosphate - reduced + Oxidized thioredoxin => Nicotinamide adenine dinucleotide phosphate + Reduced thioredoxin  (cytosol)
   Genes: WP_085274895.1 or WP_085277439.1 or (WP_008954264.1 and WP_085277439.1)

21. CYO1a
   2 H+ [cytosol] + 2 Ferricytochrome c [cytosol] + Ubiquinol [cytosol] => 2 H+ [extracellular space] + 2 Ferrocytochrome c C42H53FeN8O6S2 [cytosol] + Ubiquinone [cytosol]

22. CYO1b
   0.5 O2 + 2 Ferrocytochrome c C42H53FeN8O6S2 => H2O + 2 Ferricytochrome c  (cytosol)
   Genes: WP_085276840.1 and WP_085276842.1 and WP_085276843.1 and WP_085276844.1

23. CYO1 KT (CYO1_KT)
   2 H+ [cytosol] + Ubiquinol-8 [cytosol] + 2 Ferricytochrome c [cytosol] => Ubiquinone-8 [cytosol] + 2 H+ [periplasm] + 2 Ferrocytochrome c C42H53FeN8O6S2 [cytosol]
   Genes: WP_085277894.1 and WP_085277895.1 and WP_085277906.1

24. Dimethyl sulfoxide reductase (Demethylmenaquinol 8) (periplasm) (DMSOR2pp)
   2-Demethylmenaquinol 8 [cytosol] + Dimethyl sulfoxide [periplasm] => 2-Demethylmenaquinone 8 [cytosol] + Dimethyl sulfide [periplasm] + H2O [periplasm]

25. NADH dehydrogenase (demethylmenaquinone-8 & 0 protons) (NADH9)
   2-Demethylmenaquinone 8 + H+ + Nicotinamide adenine dinucleotide - reduced => 2-Demethylmenaquinol 8 + Nicotinamide adenine dinucleotide  (cytosol)
   Genes: WP_085277013.1

26. Formate Dehydrogenase (menaquinone-8: 2 protons) (FDH3), EC 1.2.2.1
   Formate [cytosol] + 3 H+ [cytosol] + Menaquinone 8 [cytosol] => CO2 [cytosol] + Menaquinol 8 [cytosol] + 2 H+ [extracellular space]
   Genes: WP_085277613.1 and WP_085277614.1 and WP_085277615.1

27. Nitrate reductase (Menaquinol-8) (NO3R2)
   2 H+ [cytosol] + Menaquinol 8 [cytosol] + Nitrate [cytosol] => H2O [cytosol] + Menaquinone 8 [cytosol] + Nitrite [cytosol] + 2 H+ [extracellular space]
   Genes: WP_085276499.1 and WP_085276500.1 and WP_085276501.1 and WP_085276502.1

28. Formate Dehydrogenase (menaquinone-8) (periplasm) (FDH5pp)
   2 H+ [cytosol] + Menaquinone 8 [cytosol] + Formate [periplasm] => Menaquinol 8 [cytosol] + CO2 [periplasm] + H+ [periplasm]
   Genes: (WP_085277613.1 and WP_085277614.1) or (WP_085277613.1 and WP_085277614.1 and WP_085277615.1)

29. Nitrate reductase (Menaquinol-8) (periplasm) (NO3R2pp)
   2 H+ [cytosol] + Menaquinol 8 [cytosol] + Nitrate [cytosol] => H2O [cytosol] + Menaquinone 8 [cytosol] + Nitrite [cytosol] + 2 H+ [periplasm]
   Genes: WP_085276499.1 and WP_085276500.1 and WP_085276501.1 and WP_085276502.1

30. Formate Dehydrogenase (menaquinone-8) (periplasm) (FDH5pp_1), EC 1.2.2.1
   2 H+ [cytosol] + Menaquinone 8 [cytosol] + Formate [periplasm] => CO2 [cytosol] + Menaquinol 8 [cytosol] + H+ [periplasm]
   Genes: WP_085277613.1 and WP_085277614.1 and WP_085277615.1

31. Trimethylamine N-oxide reductase (menaquinol 8) (periplasm) (TMAOR1pp)
   Menaquinol 8 [cytosol] + H+ [periplasm] + Trimethylamine N-oxide [periplasm] => Menaquinone 8 [cytosol] + H2O [periplasm] + Trimethylamine [periplasm]

32. NADH dehydrogenase (menaquinone-8 & 0 protons) (NADH10)
   H+ + Menaquinone 8 + Nicotinamide adenine dinucleotide - reduced => Menaquinol 8 + Nicotinamide adenine dinucleotide  (cytosol)
   Genes: WP_085275146.1 or WP_085277013.1

33. NADPH Quinone Reductase (Menaquinone-8) (NADPHQR3)
   H+ + Menaquinone 8 + Nicotinamide adenine dinucleotide phosphate - reduced => Menaquinol 8 + Nicotinamide adenine dinucleotide phosphate  (cytosol)
   Genes: WP_085275146.1